# Integrated stress response (ISR) signaling pathway - Jejuibacter calystegiae
KEGG pathway izh04156
Organism: Jejuibacter calystegiae (Prokaryotes > Bacteria > Enterobacteria > Jejuibacter)
Projected from a reference pathway through KEGG orthologs, so not all of it need apply to this organism.
Class: Cellular Processes > Cell growth and death

## Genes
- htpG (FEM41_11240): molecular chaperone HtpG [K04079]
- FEM41_00415: tRNA-Met [K14230]
- FEM41_00420: tRNA-Met [K14230]
- FEM41_01865: tRNA-Met [K14230]
- FEM41_02710: tRNA-Met [K14230]
- FEM41_13215: tRNA-Met [K14230]
- FEM41_13235: tRNA-Met [K14230]
- dnaK (FEM41_09210): molecular chaperone DnaK [K04043]
- groL (FEM41_07720): chaperonin GroEL [K04077; EC 5.6.1.7]
- FEM41_19270: gamma-glutamylcyclotransferase [K07232; EC 4.3.2.7]
